Fanconi anemia pathway - Durio zibethinus (durian)
KEGG pathway dzi03460
Organism: Durio zibethinus (durian) (Eukaryotes > Plants > Eudicots > Mallow family)
Projected from a reference pathway through KEGG orthologs, so not all of it need apply to this organism.
Class: Genetic Information Processing > Replication and repair

Interactions and regulation (reference wiring, genes placed by orthology)
- 111298112 [ATR] phosphorylates FANCM and 111306873 [FANCI].
- FANCM binds 111289887 [APITD1].
- EMB2423 activates 111298112 [ATR].
- The complex of FANCM + 111316167 [FANCL] + UBC37 + 111289887 [APITD1] ubiquitinates 111306873 [FANCI] and 111305626 [FANCD2].
- 111305626 [FANCD2] activates BRCA2B and 111279714 [FAN1].
- BRCA2B activates RAD51/111303025 [RAD51].
- 111279714 [FAN1] activates the complex of MLH1 + PMS1.
- The complex of RECQL3/111308883 [BLM] + RMI1 + 111302109 [RMI2] + TOP3A/111279723 [TOP3]/111279741 [TOP3] binds FANCM and RPA1A group (RPA1A, 111290862 [RFA1], 111290878 [RFA1], 111312878 [RFA1], 111304270 [RFA2], 111297961 [RPA3]).
- 111312919 [BRIP1] binds BRCA2B.
- 111312919 [BRIP1] activates the complex of MLH1 + PMS1.

Genes
- REV3 (111277301): LOW QUALITY PROTEIN: DNA polymerase zeta catalytic subunit [K02350; EC 2.7.7.7]
- 111279723: DNA topoisomerase 3-beta-like isoform X1 [K03165; EC 5.6.2.1]
- 111279741: DNA topoisomerase 3-beta isoform X1 [K03165; EC 5.6.2.1]
- TOP3A (111316890): DNA topoisomerase 3-alpha isoform X1 [K03165; EC 5.6.2.1]
- POLH (111308504): DNA polymerase eta [K03509; EC 2.7.7.7]
- 111309021: DNA polymerase kappa isoform X1 [K03511; EC 2.7.7.7]
- REV1 (111289218): DNA repair protein REV1 [K03515; EC 2.7.7.-]
- RAD51 (111284863): LOW QUALITY PROTEIN: DNA repair protein RAD51 homolog [K04482]
- 111303025: DNA repair protein RAD51 homolog [K04482]
- 111298112: serine/threonine-protein kinase ATR-like isoform X1 [K06640; EC 2.7.11.1]
- RPA1A (111286296): replication protein A 70 kDa DNA-binding subunit A [K07466]
- 111290862: replication protein A 70 kDa DNA-binding subunit A-like [K07466]
- 111290878: replication protein A 70 kDa DNA-binding subunit B-like isoform X1 [K07466]
- 111312878: replication protein A 70 kDa DNA-binding subunit B-like [K07466]
- MLH1 (111277994): DNA mismatch repair protein MLH1 [K08734]
- BRCA2B (111311147): protein BREAST CANCER SUSCEPTIBILITY 2 homolog B-like [K08775]
- MUS81 (111294126): crossover junction endonuclease MUS81 [K08991; EC 3.1.22.-]
- 111316167: E3 ubiquitin-protein ligase FANCL isoform X1 [K10606; EC 2.3.2.27]
- 111304270: replication protein A 32 kDa subunit B-like isoform X1 [K10739]
- 111297961: replication protein A 14 kDa subunit B-like [K10740]
- UVH1 (111289403): DNA excision repair protein ERCC-4 [K10848; EC 3.1.-.-]
- ERCC1 (111297121): DNA excision repair protein ERCC-1 [K10849]
- PMS1 (111305083): DNA mismatch repair protein PMS2 [K10858]
- 111305626: fanconi anemia group D2 protein [K10891]
- 111306873: fanconi anemia group I protein [K10895]
- FANCM (111276748): fanconi anemia group M protein [K10896]
- RECQL3 (111300137): ATP-dependent DNA helicase Q-like 3 isoform X1 [K10901; EC 5.6.2.4]
- 111308883: ATP-dependent DNA helicase Q-like 4A [K10901; EC 5.6.2.4]
- RMI1 (111285083): RecQ-mediated genome instability protein 1 [K10990]
- EMB2423 (111313630): telomere length regulation protein [K11137]
- 111289887: centromere protein S [K11511]
- UBC37 (111285499): probable ubiquitin-conjugating enzyme E2 37 [K13960; EC 2.3.2.23]
- 111312919: Fanconi anemia group J protein [K15362; EC 5.6.2.3]
- 111279714: fanconi-associated nuclease 1 homolog isoform X1 [K15363; EC 3.1.21.-, 3.1.4.1]
- 111302109: RecQ-mediated genome instability protein 2 [K15365]
